# Cellular respiration > glycolysis > cytosolic glycolysis > enolase

Organism: Oryza brachyantha
Source: MapMan bin assignment (PLAZA 5.0)

Genes assigned to this bin (1):
- LOC102702734 (cytosolic enolase 3)

Identifier: 2.1.1.7
Parent bin: Cellular respiration > glycolysis > cytosolic glycolysis
